Pathway: Chlorocyclohexane and chlorobenzene degradation - Sphingomonas sanguinis
KEGG pathway ssag00361
Organism: Sphingomonas sanguinis (Prokaryotes > Bacteria > Alphaproteobacteria > Sphingomonas)
The steps and any description are KEGG's general ones. This genome's genes are matched to them by orthology.
Class: Metabolism > Xenobiotics biodegradation and metabolism

Reactions
- 2,5-Dichloro-carboxymethylenebut-2-en-4-olide => 2,5-Dichloro-4-oxohex-2-enedioate. 2,5-Dichloro-carboxymethylenebut-2-en-4-olide + H2O <=> 2,5-Dichloro-4-oxohex-2-enedioate (R06835, EC 3.1.1.45). Catalysed by carboxymethylenebutenolidase: KV697_09190, KV697_12450.
- cis-2-Chloro-4-carboxymethylenebut-2-en-1,4-olide => 2-Chloromaleylacetate. cis-2-Chloro-4-carboxymethylenebut-2-en-1,4-olide + H2O <=> 2-Chloromaleylacetate (R05511, EC 3.1.1.45). Catalysed by carboxymethylenebutenolidase: KV697_09190, KV697_12450.
- trans-4-Carboxymethylenebut-2-en-4-olide => 2-Maleylacetate. trans-4-Carboxymethylenebut-2-en-4-olide + H2O <=> 2-Maleylacetate (R06838, EC 3.1.1.45). Catalysed by carboxymethylenebutenolidase: KV697_09190, KV697_12450.
- 4-Chlorocatechol => 3-Chloro-cis,cis-muconate. 4-Chlorocatechol + Oxygen <=> 3-Chloro-cis,cis-muconate (R04258, EC 1.13.11.1). Catalysed by catechol 1,2-dioxygenase: KV697_00120.
- cis-4-Carboxymethylenebut-2-en-4-olide => 2-Maleylacetate. cis-4-Carboxymethylenebut-2-en-4-olide + H2O <=> 2-Maleylacetate (R03893, EC 3.1.1.45). Catalysed by carboxymethylenebutenolidase: KV697_09190, KV697_12450.
- 3-Chloro-cis,cis-muconate => Protoanemonin. 3-Chloro-cis,cis-muconate <=> Protoanemonin + Hydrochloric acid + CO2 (R05390, EC 5.5.1.1). Catalysed by muconate cycloisomerase: KV697_00130.
- Protoanemonin => cis-Acetylacrylate. Protoanemonin + H2O <=> cis-Acetylacrylate (R05510, EC 3.1.1.45). Catalysed by carboxymethylenebutenolidase: KV697_09190, KV697_12450.
- Tetrachlorocatechol => Tetrachloro-cis,cis-muconate. Tetrachlorocatechol + Oxygen <=> Tetrachloro-cis,cis-muconate (R09134, EC 1.13.11.1). Catalysed by catechol 1,2-dioxygenase: KV697_00120.
- 2,3,5-Trichlorodienelactone => 2,3,5-Trichloromaleylacetate. 2,3,5-Trichlorodienelactone + H2O <=> 2,3,5-Trichloromaleylacetate (R09136, EC 3.1.1.45). Catalysed by carboxymethylenebutenolidase: KV697_09190, KV697_12450.
